Cyanoamino acid metabolism - Bradyrhizobium xenonodulans
KEGG pathway bxn00460
Organism: Bradyrhizobium xenonodulans (Prokaryotes > Bacteria > Alphaproteobacteria > Bradyrhizobium)
Projected from a reference pathway through KEGG orthologs, so not all of it need apply to this organism.
Only part of this genome's gene assignments is listed here.
Class: Metabolism > Metabolism of other amino acids

[Reactions]
- Formamide => Ammonia. Formamide + H2O <=> Formate + Ammonia (R00524, EC 3.5.1.49). Catalysed by formamidase: I3J27_26710, I3J27_38150.
- alpha-Aminopropiononitrile => Alanine. alpha-Aminopropiononitrile + 2 H2O <=> Alanine + Ammonia (R03542, EC 3.5.5.1). Catalysed by nitrilase: I3J27_13605.
- gamma-Amino-gamma-cyanobutanoate => Glutamate. gamma-Amino-gamma-cyanobutanoate + 2 H2O <=> Glutamate + Ammonia (R01887, EC 3.5.5.1). Catalysed by nitrilase: I3J27_13605.
- Glycine <=> L-Serine. 5,10-Methylenetetrahydrofolate + Glycine + H2O <=> Tetrahydrofolate + L-Serine (R00945, EC 2.1.2.1). Catalysed by glycine hydroxymethyltransferase: I3J27_21710.
